Protein translocation > plasmodesmata intercellular trafficking > regulatory protein (SIEL)
Fragaria vesca, MapMan bin assignment (PLAZA 5.0)

Identifier: 23.6.1
Parent bin: Protein translocation > plasmodesmata intercellular trafficking

Genes assigned to this bin (1):
- FvH4_6g10600
